Carubv10024111m.g targets
Capsella rubella, PlantRegMap

Method: promoter scan with the factor's binding motif, no further support

Genes with the motif in their promoter (742):
Carubv10000122m.g, Carubv10000168m.g, Carubv10000264m.g, Carubv10000342m.g, Carubv10000350m.g, Carubv10000401m.g, Carubv10000468m.g, Carubv10000573m.g, Carubv10000580m.g, Carubv10000609m.g, Carubv10000641m.g, Carubv10000647m.g, Carubv10000649m.g, Carubv10000715m.g, Carubv10000748m.g, Carubv10000754m.g, Carubv10000815m.g, Carubv10000850m.g, Carubv10000869m.g, Carubv10000893m.g, Carubv10000909m.g, Carubv10000959m.g, Carubv10000963m.g, Carubv10000996m.g, Carubv10001001m.g,
Carubv10001004m.g, Carubv10001139m.g, Carubv10001149m.g, Carubv10001168m.g, Carubv10001201m.g, Carubv10001230m.g, Carubv10001335m.g, Carubv10001368m.g, Carubv10001425m.g, Carubv10001432m.g, Carubv10001439m.g, Carubv10001555m.g, Carubv10001655m.g, Carubv10001657m.g, Carubv10001682m.g, Carubv10001715m.g, Carubv10001794m.g, Carubv10001893m.g, Carubv10001894m.g, Carubv10001931m.g, Carubv10002020m.g, Carubv10002064m.g, Carubv10002084m.g, Carubv10002162m.g, Carubv10002204m.g,
Carubv10002214m.g, Carubv10002247m.g, Carubv10002260m.g, Carubv10002363m.g, Carubv10002387m.g, Carubv10002414m.g, Carubv10002433m.g, Carubv10002441m.g, Carubv10002453m.g, Carubv10002551m.g, Carubv10002650m.g, Carubv10002739m.g, Carubv10002763m.g, Carubv10002775m.g, Carubv10002802m.g, Carubv10002847m.g, Carubv10002867m.g, Carubv10002913m.g, Carubv10002930m.g, Carubv10002985m.g, Carubv10003064m.g, Carubv10003113m.g, Carubv10003122m.g, Carubv10003219m.g, Carubv10003265m.g,
Carubv10003270m.g, Carubv10003332m.g, Carubv10003342m.g, Carubv10003384m.g, Carubv10003387m.g, Carubv10003433m.g, Carubv10003515m.g, Carubv10003542m.g, Carubv10003549m.g, Carubv10003602m.g, Carubv10003614m.g, Carubv10003667m.g, Carubv10003670m.g, Carubv10003675m.g, Carubv10003710m.g, Carubv10003721m.g, Carubv10003724m.g, Carubv10003725m.g, Carubv10003745m.g, Carubv10003746m.g, Carubv10003768m.g, Carubv10003794m.g, Carubv10003812m.g, Carubv10004023m.g, Carubv10004169m.g,
Carubv10004255m.g, Carubv10004360m.g, Carubv10004464m.g, Carubv10004467m.g, Carubv10004479m.g, Carubv10004492m.g, Carubv10004509m.g, Carubv10004613m.g, Carubv10004786m.g, Carubv10004878m.g, Carubv10004896m.g, Carubv10005035m.g, Carubv10005153m.g, Carubv10005188m.g, Carubv10005333m.g, Carubv10005543m.g, Carubv10005586m.g, Carubv10005633m.g, Carubv10005672m.g, Carubv10005682m.g, Carubv10005714m.g, Carubv10005725m.g, Carubv10005759m.g, Carubv10005772m.g, Carubv10005788m.g,
Carubv10005799m.g, Carubv10005945m.g, Carubv10006019m.g, Carubv10006030m.g, Carubv10006031m.g, Carubv10006057m.g, Carubv10006130m.g, Carubv10006133m.g, Carubv10006206m.g, Carubv10006209m.g, Carubv10006271m.g, Carubv10006426m.g, Carubv10006481m.g, Carubv10006531m.g, Carubv10006601m.g, Carubv10006615m.g, Carubv10006634m.g, Carubv10006670m.g, Carubv10006698m.g, Carubv10006700m.g, Carubv10006709m.g, Carubv10006712m.g, Carubv10006728m.g, Carubv10006748m.g, Carubv10006790m.g,
Carubv10006799m.g, Carubv10006832m.g, Carubv10007015m.g, Carubv10007028m.g, Carubv10007039m.g, Carubv10007062m.g, Carubv10007064m.g, Carubv10007183m.g, Carubv10007184m.g, Carubv10007208m.g, Carubv10007239m.g, Carubv10007241m.g, Carubv10007297m.g, Carubv10007309m.g, Carubv10007329m.g, Carubv10007334m.g, Carubv10007351m.g, Carubv10007362m.g, Carubv10007372m.g, Carubv10007408m.g, Carubv10007422m.g, Carubv10007446m.g, Carubv10007476m.g, Carubv10007511m.g, Carubv10007546m.g,
Carubv10007561m.g, Carubv10007601m.g, Carubv10007682m.g, Carubv10007736m.g, Carubv10007755m.g, Carubv10007801m.g, Carubv10007850m.g, Carubv10007857m.g, Carubv10007876m.g, Carubv10007938m.g, Carubv10007996m.g, Carubv10008090m.g, Carubv10008195m.g, Carubv10008236m.g, Carubv10008253m.g, Carubv10008303m.g, Carubv10008347m.g, Carubv10008460m.g, Carubv10008541m.g, Carubv10008553m.g, Carubv10008645m.g, Carubv10008690m.g, Carubv10008775m.g, Carubv10008821m.g, Carubv10008822m.g,
Carubv10009047m.g, Carubv10009063m.g, Carubv10009124m.g, Carubv10009157m.g, Carubv10009189m.g, Carubv10009192m.g, Carubv10009215m.g, Carubv10009259m.g, Carubv10009283m.g, Carubv10009313m.g, Carubv10009323m.g, Carubv10009327m.g, Carubv10009346m.g, Carubv10009400m.g, Carubv10009430m.g, Carubv10009436m.g, Carubv10009451m.g, Carubv10009507m.g, Carubv10009619m.g, Carubv10009736m.g, Carubv10009740m.g, Carubv10009754m.g, Carubv10009778m.g, Carubv10009878m.g, Carubv10009890m.g,
Carubv10009940m.g, Carubv10009977m.g, Carubv10009994m.g, Carubv10010004m.g, Carubv10010042m.g, Carubv10010081m.g, Carubv10010109m.g, Carubv10010175m.g, Carubv10010188m.g, Carubv10010209m.g, Carubv10010327m.g, Carubv10010493m.g, Carubv10010507m.g, Carubv10010570m.g, Carubv10010584m.g, Carubv10010586m.g, Carubv10010619m.g, Carubv10010622m.g, Carubv10010647m.g, Carubv10010698m.g, Carubv10010713m.g, Carubv10010729m.g, Carubv10010765m.g, Carubv10010867m.g, Carubv10010876m.g,
Carubv10010915m.g, Carubv10010937m.g, Carubv10010970m.g, Carubv10010989m.g, Carubv10010991m.g, Carubv10010997m.g, Carubv10011032m.g, Carubv10011080m.g, Carubv10011082m.g, Carubv10011084m.g, Carubv10011096m.g, Carubv10011139m.g, Carubv10011226m.g, Carubv10011237m.g, Carubv10011358m.g, Carubv10011361m.g, Carubv10011371m.g, Carubv10011398m.g, Carubv10011430m.g, Carubv10011475m.g, Carubv10011504m.g, Carubv10011546m.g, Carubv10011563m.g, Carubv10011579m.g, Carubv10011609m.g,
Carubv10011614m.g, Carubv10011694m.g, Carubv10011731m.g, Carubv10011865m.g, Carubv10011890m.g, Carubv10011891m.g, Carubv10011897m.g, Carubv10011901m.g, Carubv10011913m.g, Carubv10011929m.g, Carubv10012014m.g, Carubv10012023m.g, Carubv10012057m.g, Carubv10012117m.g, Carubv10012119m.g, Carubv10012133m.g, Carubv10012145m.g, Carubv10012159m.g, Carubv10012166m.g, Carubv10012234m.g, Carubv10012239m.g, Carubv10012284m.g, Carubv10012290m.g, Carubv10012302m.g, Carubv10012311m.g,
Carubv10012334m.g, Carubv10012383m.g, Carubv10012410m.g, Carubv10012448m.g, Carubv10012457m.g, Carubv10012497m.g, Carubv10012506m.g, Carubv10012537m.g, Carubv10012541m.g, Carubv10012585m.g, Carubv10012603m.g, Carubv10012617m.g, Carubv10012661m.g, Carubv10012707m.g, Carubv10012708m.g, Carubv10012715m.g, Carubv10012716m.g, Carubv10012722m.g, Carubv10012725m.g, Carubv10012731m.g, Carubv10012733m.g, Carubv10012779m.g, Carubv10012789m.g, Carubv10012954m.g, Carubv10012989m.g,
Carubv10013006m.g, Carubv10013044m.g, Carubv10013114m.g, Carubv10013156m.g, Carubv10013190m.g, Carubv10013218m.g, Carubv10013264m.g, Carubv10013272m.g, Carubv10013281m.g, Carubv10013397m.g, Carubv10013416m.g, Carubv10013471m.g, Carubv10013474m.g, Carubv10013483m.g, Carubv10013521m.g, Carubv10013590m.g, Carubv10013687m.g, Carubv10013778m.g, Carubv10013805m.g, Carubv10013870m.g, Carubv10013878m.g, Carubv10013931m.g, Carubv10013948m.g, Carubv10013959m.g, Carubv10014115m.g,
Carubv10014148m.g, Carubv10014328m.g, Carubv10014337m.g, Carubv10014490m.g, Carubv10014515m.g, Carubv10014539m.g, Carubv10014702m.g, Carubv10014741m.g, Carubv10014888m.g, Carubv10014915m.g, Carubv10014932m.g, Carubv10015003m.g, Carubv10015039m.g, Carubv10015108m.g, Carubv10015120m.g, Carubv10015265m.g, Carubv10015292m.g, Carubv10015310m.g, Carubv10015341m.g, Carubv10015350m.g, Carubv10015397m.g, Carubv10015403m.g, Carubv10015420m.g, Carubv10015445m.g, Carubv10015506m.g,
Carubv10015595m.g, Carubv10015604m.g, Carubv10015628m.g, Carubv10015672m.g, Carubv10015676m.g, Carubv10015696m.g, Carubv10015717m.g, Carubv10015718m.g, Carubv10015758m.g, Carubv10015770m.g, Carubv10015809m.g, Carubv10015819m.g, Carubv10015849m.g, Carubv10015865m.g, Carubv10015872m.g, Carubv10015957m.g, Carubv10015971m.g, Carubv10015976m.g, Carubv10015998m.g, Carubv10016042m.g, Carubv10016086m.g, Carubv10016113m.g, Carubv10016148m.g, Carubv10016193m.g, Carubv10016276m.g,
Carubv10016289m.g, Carubv10016301m.g, Carubv10016315m.g, Carubv10016324m.g, Carubv10016326m.g, Carubv10016336m.g, Carubv10016429m.g, Carubv10016486m.g, Carubv10016512m.g, Carubv10016561m.g, Carubv10016620m.g, Carubv10016643m.g, Carubv10016687m.g, Carubv10016731m.g, Carubv10016747m.g, Carubv10016819m.g, Carubv10016868m.g, Carubv10017008m.g, Carubv10017065m.g, Carubv10017072m.g, Carubv10017219m.g, Carubv10017332m.g, Carubv10017378m.g, Carubv10017448m.g, Carubv10017457m.g,
Carubv10017469m.g, Carubv10017494m.g, Carubv10017495m.g, Carubv10017532m.g, Carubv10017549m.g, Carubv10017573m.g, Carubv10017579m.g, Carubv10017586m.g, Carubv10017635m.g, Carubv10017645m.g, Carubv10017683m.g, Carubv10017716m.g, Carubv10017835m.g, Carubv10017861m.g, Carubv10017903m.g, Carubv10018031m.g, Carubv10018085m.g, Carubv10018087m.g, Carubv10018123m.g, Carubv10018144m.g, Carubv10018151m.g, Carubv10018195m.g, Carubv10018259m.g, Carubv10018280m.g, Carubv10018288m.g,
Carubv10018289m.g, Carubv10018315m.g, Carubv10018320m.g, Carubv10018385m.g, Carubv10018407m.g, Carubv10018419m.g, Carubv10018423m.g, Carubv10018425m.g, Carubv10018449m.g, Carubv10018477m.g, Carubv10018492m.g, Carubv10018532m.g, Carubv10018562m.g, Carubv10018566m.g, Carubv10018681m.g, Carubv10018686m.g, Carubv10018702m.g, Carubv10018751m.g, Carubv10018774m.g, Carubv10018781m.g, Carubv10018820m.g, Carubv10018854m.g, Carubv10018874m.g, Carubv10018892m.g, Carubv10018904m.g,
Carubv10018919m.g, Carubv10018956m.g, Carubv10018986m.g, Carubv10018988m.g, Carubv10019005m.g, Carubv10019011m.g, Carubv10019016m.g, Carubv10019092m.g, Carubv10019093m.g, Carubv10019139m.g, Carubv10019163m.g, Carubv10019169m.g, Carubv10019187m.g, Carubv10019188m.g, Carubv10019195m.g, Carubv10019286m.g, Carubv10019300m.g, Carubv10019368m.g, Carubv10019419m.g, Carubv10019452m.g, Carubv10019466m.g, Carubv10019519m.g, Carubv10019544m.g, Carubv10019547m.g, Carubv10019567m.g,
Carubv10019589m.g, Carubv10019647m.g, Carubv10019696m.g, Carubv10019783m.g, Carubv10019795m.g, Carubv10019952m.g, Carubv10020012m.g, Carubv10020132m.g, Carubv10020135m.g, Carubv10020185m.g, Carubv10020283m.g, Carubv10020304m.g, Carubv10020489m.g, Carubv10020520m.g, Carubv10020593m.g, Carubv10020598m.g, Carubv10020632m.g, Carubv10020694m.g, Carubv10020707m.g, Carubv10020709m.g, Carubv10020756m.g, Carubv10020780m.g, Carubv10020785m.g, Carubv10020810m.g, Carubv10020853m.g,
Carubv10020871m.g, Carubv10020877m.g, Carubv10021033m.g, Carubv10021063m.g, Carubv10021095m.g, Carubv10021139m.g, Carubv10021156m.g, Carubv10021169m.g, Carubv10021211m.g, Carubv10021297m.g, Carubv10021355m.g, Carubv10021367m.g, Carubv10021399m.g, Carubv10021438m.g, Carubv10021451m.g, Carubv10021480m.g, Carubv10021495m.g, Carubv10021515m.g, Carubv10021518m.g, Carubv10021564m.g, Carubv10021611m.g, Carubv10021643m.g, Carubv10021686m.g, Carubv10021733m.g, Carubv10021735m.g,
Carubv10021800m.g, Carubv10021840m.g, Carubv10021851m.g, Carubv10021852m.g, Carubv10021873m.g, Carubv10021914m.g, Carubv10021944m.g, Carubv10021945m.g, Carubv10022008m.g, Carubv10022029m.g, Carubv10022077m.g, Carubv10022096m.g, Carubv10022147m.g, Carubv10022155m.g, Carubv10022194m.g, Carubv10022227m.g, Carubv10022232m.g, Carubv10022250m.g, Carubv10022269m.g, Carubv10022284m.g, Carubv10022295m.g, Carubv10022311m.g, Carubv10022330m.g, Carubv10022343m.g, Carubv10022371m.g,
Carubv10022384m.g, Carubv10022427m.g, Carubv10022440m.g, Carubv10022466m.g, Carubv10022506m.g, Carubv10022530m.g, Carubv10022536m.g, Carubv10022666m.g, Carubv10022673m.g, Carubv10022680m.g, Carubv10022682m.g, Carubv10022691m.g, Carubv10022706m.g, Carubv10022767m.g, Carubv10022926m.g, Carubv10022933m.g, Carubv10022936m.g, Carubv10022946m.g, Carubv10022991m.g, Carubv10022993m.g, Carubv10023005m.g, Carubv10023093m.g, Carubv10023125m.g, Carubv10023206m.g, Carubv10023217m.g,
Carubv10023230m.g, Carubv10023342m.g, Carubv10023462m.g, Carubv10023511m.g, Carubv10023591m.g, Carubv10023601m.g, Carubv10023664m.g, Carubv10023785m.g, Carubv10023837m.g, Carubv10023887m.g, Carubv10023900m.g, Carubv10023923m.g, Carubv10023970m.g, Carubv10024003m.g, Carubv10024067m.g, Carubv10024173m.g, Carubv10024209m.g, Carubv10024250m.g, Carubv10024256m.g, Carubv10024322m.g, Carubv10024383m.g, Carubv10024473m.g, Carubv10024499m.g, Carubv10024500m.g, Carubv10024523m.g,
Carubv10024531m.g, Carubv10024536m.g, Carubv10024591m.g, Carubv10024597m.g, Carubv10024599m.g, Carubv10024601m.g, Carubv10024603m.g, Carubv10024682m.g, Carubv10024721m.g, Carubv10024726m.g, Carubv10024746m.g, Carubv10024783m.g, Carubv10024787m.g, Carubv10024861m.g, Carubv10024876m.g, Carubv10024904m.g, Carubv10024912m.g, Carubv10024924m.g, Carubv10024948m.g, Carubv10024961m.g, Carubv10024983m.g, Carubv10025029m.g, Carubv10025050m.g, Carubv10025113m.g, Carubv10025143m.g,
Carubv10025156m.g, Carubv10025184m.g, Carubv10025196m.g, Carubv10025204m.g, Carubv10025218m.g, Carubv10025220m.g, Carubv10025223m.g, Carubv10025227m.g, Carubv10025302m.g, Carubv10025309m.g, Carubv10025324m.g, Carubv10025341m.g, Carubv10025381m.g, Carubv10025384m.g, Carubv10025393m.g, Carubv10025397m.g, Carubv10025435m.g, Carubv10025477m.g, Carubv10025490m.g, Carubv10025499m.g, Carubv10025569m.g, Carubv10025599m.g, Carubv10025669m.g, Carubv10025701m.g, Carubv10025703m.g,
Carubv10025894m.g, Carubv10025920m.g, Carubv10025942m.g, Carubv10025947m.g, Carubv10025969m.g, Carubv10025998m.g, Carubv10026005m.g, Carubv10026051m.g, Carubv10026073m.g, Carubv10026159m.g, Carubv10026169m.g, Carubv10026195m.g, Carubv10026220m.g, Carubv10026231m.g, Carubv10026262m.g, Carubv10026297m.g, Carubv10026333m.g, Carubv10026351m.g, Carubv10026572m.g, Carubv10026590m.g, Carubv10026613m.g, Carubv10026661m.g, Carubv10026962m.g, Carubv10027020m.g, Carubv10027029m.g,
Carubv10027031m.g, Carubv10027047m.g, Carubv10027072m.g, Carubv10027126m.g, Carubv10027200m.g, Carubv10027214m.g, Carubv10027278m.g, Carubv10027324m.g, Carubv10027354m.g, Carubv10027424m.g, Carubv10027461m.g, Carubv10027492m.g, Carubv10027506m.g, Carubv10027509m.g, Carubv10027533m.g, Carubv10027565m.g, Carubv10027682m.g, Carubv10027772m.g, Carubv10027864m.g, Carubv10027980m.g, Carubv10028055m.g, Carubv10028066m.g, Carubv10028092m.g, Carubv10028105m.g, Carubv10028132m.g,
Carubv10028158m.g, Carubv10028186m.g, Carubv10028229m.g, Carubv10028256m.g, Carubv10028285m.g, Carubv10028290m.g, Carubv10028341m.g, Carubv10028350m.g, Carubv10028384m.g, Carubv10028388m.g, Carubv10028392m.g, Carubv10028441m.g, Carubv10028485m.g, Carubv10028543m.g, Carubv10028616m.g, Carubv10028628m.g, Carubv10028646m.g
